Clusters of the STRING functional association network
Organism: Streptomyces exfoliatus

ABC-type maltose transporter activity, and Bacterial extracellular solute-binding protein: GCA_000725545_03463, GCA_000725545_03464, GCA_000725545_03465, GCA_000725545_04419, GCA_000725545_04420, GCA_000725545_04421
Alpha/beta hydrolase fold, and Peptidase family M28: GCA_000725545_00733, GCA_000725545_00878, GCA_000725545_01561, GCA_000725545_01790, GCA_000725545_03714, GCA_000725545_05251
ABC-type maltose transporter activity, and Bacterial extracellular solute-binding protein: GCA_000725545_05839, GCA_000725545_05840, GCA_000725545_05841, GCA_000725545_06374, GCA_000725545_06375, GCA_000725545_06376
Mixed, incl. Other glycan degradation, and Bacterial extracellular solute-binding protein: GCA_000725545_05232, GCA_000725545_05234, GCA_000725545_05235, GCA_000725545_05236, GCA_000725545_06055
Mixed, incl. Bacterial extracellular solute-binding protein, and Glycosyl hydrolase family 1: GCA_000725545_02321, GCA_000725545_02322, GCA_000725545_02323, GCA_000725545_02324, GCA_000725545_02325
Mixed, incl. Phosphotransferase enzyme family, and ABC-type maltose transporter activity: GCA_000725545_02230, GCA_000725545_02231, GCA_000725545_02232, GCA_000725545_02233, GCA_000725545_02234
Mixed, incl. PAP2 superfamily, and Transcription cis-regulatory region binding: GCA_000725545_00219, GCA_000725545_00221, GCA_000725545_00222, GCA_000725545_00223, GCA_000725545_00225
Mixed, incl. Phosphoglycerate dehydrogenase activity, and ABC-type maltose transporter activity: GCA_000725545_02945, GCA_000725545_02946, GCA_000725545_02947, GCA_000725545_02948, GCA_000725545_02949, GCA_000725545_02950, GCA_000725545_04296, GCA_000725545_04297, GCA_000725545_04298, GCA_000725545_04299, GCA_000725545_04300, GCA_000725545_04301, GCA_000725545_04302
Mixed, incl. Phosphoglycerate dehydrogenase activity, and Antibiotic catabolic process: GCA_000725545_04296, GCA_000725545_04297, GCA_000725545_04298, GCA_000725545_04299, GCA_000725545_04300, GCA_000725545_04301, GCA_000725545_04302
Mixed, incl. Phosphoglycerate dehydrogenase activity, and Helix_turn_helix, Deoxyribose operon repressor: GCA_000725545_02945, GCA_000725545_02946, GCA_000725545_02947, GCA_000725545_02948, GCA_000725545_02949, GCA_000725545_02950
Mixed, incl. Glycosyl hydrolases family 43, and Inositol catabolic process: GCA_000725545_05242, GCA_000725545_05243, GCA_000725545_05244, GCA_000725545_05245, GCA_000725545_05246, GCA_000725545_05247
Mixed, incl. Protein of unknown function (DUF993), and Domain of unknown function (DUF202): GCA_000725545_03635, GCA_000725545_03636, GCA_000725545_03637, GCA_000725545_04282, GCA_000725545_04283, GCA_000725545_04284, GCA_000725545_04285, GCA_000725545_04287, GCA_000725545_04288, GCA_000725545_04289, GCA_000725545_04290, GCA_000725545_04291, GCA_000725545_04292, GCA_000725545_04293, GCA_000725545_04294, GCA_000725545_04295
Mixed, incl. Arylsulfatase activity, and Phosphoglycerate dehydrogenase activity: GCA_000725545_04287, GCA_000725545_04288, GCA_000725545_04289, GCA_000725545_04290, GCA_000725545_04291, GCA_000725545_04292
Mixed, incl. Protein of unknown function (DUF993), and Oxidoreductase family, C-terminal alpha/beta domain: GCA_000725545_03635, GCA_000725545_03636, GCA_000725545_03637, GCA_000725545_04282, GCA_000725545_04283, GCA_000725545_04284, GCA_000725545_04285
Mostly uncharacterized, incl. Family 4 glycosyl hydrolase, and BadF/BadG/BcrA/BcrD ATPase family: GCA_000725545_01444, GCA_000725545_01445, GCA_000725545_01446, GCA_000725545_01447, GCA_000725545_01448, GCA_000725545_01449, GCA_000725545_01450, GCA_000725545_01451, GCA_000725545_01452, GCA_000725545_01453, GCA_000725545_01454, GCA_000725545_01456, GCA_000725545_01457, GCA_000725545_01458, GCA_000725545_01459
Mixed, incl. Family 4 glycosyl hydrolase, and BadF/BadG/BcrA/BcrD ATPase family: GCA_000725545_01447, GCA_000725545_01448, GCA_000725545_01449, GCA_000725545_01450, GCA_000725545_01451
Mixed, incl. Magnesium chelatase activity, and Tuberculosis: GCA_000725545_01452, GCA_000725545_01453, GCA_000725545_01454, GCA_000725545_01456, GCA_000725545_01457, GCA_000725545_01458, GCA_000725545_01459
Mixed, incl. Heavy-metal-associated domain, and Ion transport: GCA_000725545_00234, GCA_000725545_00237, GCA_000725545_00238, GCA_000725545_00330, GCA_000725545_00429, GCA_000725545_00579, GCA_000725545_00615, GCA_000725545_01081, GCA_000725545_01618, GCA_000725545_01619, GCA_000725545_01620, GCA_000725545_01621, GCA_000725545_01622, GCA_000725545_01623, GCA_000725545_01878, GCA_000725545_01879, GCA_000725545_02437, GCA_000725545_02438, GCA_000725545_02439, GCA_000725545_02440, GCA_000725545_02441, GCA_000725545_02442, GCA_000725545_02620, GCA_000725545_02621, GCA_000725545_02622, GCA_000725545_03642, GCA_000725545_03643, GCA_000725545_03644, GCA_000725545_03921, GCA_000725545_03922, GCA_000725545_03923, GCA_000725545_03927, GCA_000725545_04711, GCA_000725545_05141, GCA_000725545_05354, GCA_000725545_05514, GCA_000725545_05515, GCA_000725545_05516, GCA_000725545_05566, GCA_000725545_05567, GCA_000725545_05988, GCA_000725545_06134, GCA_000725545_06136, GCA_000725545_06137, GCA_000725545_06657, GCA_000725545_06658, GCA_000725545_06659, GCA_000725545_06739, GCA_000725545_06740, GCA_000725545_06741, GCA_000725545_06742
Mostly uncharacterized, incl. Heavy-metal-associated domain, and Copper resistance protein D: GCA_000725545_00234, GCA_000725545_00237, GCA_000725545_00238, GCA_000725545_00330, GCA_000725545_00579, GCA_000725545_00615, GCA_000725545_01618, GCA_000725545_01619, GCA_000725545_01620, GCA_000725545_01621, GCA_000725545_01622, GCA_000725545_01623, GCA_000725545_01878, GCA_000725545_01879, GCA_000725545_02437, GCA_000725545_02438, GCA_000725545_02439, GCA_000725545_02440, GCA_000725545_02441, GCA_000725545_02442, GCA_000725545_03642, GCA_000725545_03643, GCA_000725545_03644, GCA_000725545_04711, GCA_000725545_05354, GCA_000725545_05514, GCA_000725545_05515, GCA_000725545_05516, GCA_000725545_05566, GCA_000725545_05567, GCA_000725545_05988, GCA_000725545_06657, GCA_000725545_06658, GCA_000725545_06659
Mixed, incl. Heavy-metal-associated domain, and Metal-sensitive transcriptional repressor: GCA_000725545_00330, GCA_000725545_00579, GCA_000725545_01878, GCA_000725545_01879, GCA_000725545_02437, GCA_000725545_02438, GCA_000725545_02439, GCA_000725545_02440, GCA_000725545_02441, GCA_000725545_02442, GCA_000725545_03642, GCA_000725545_03643, GCA_000725545_03644, GCA_000725545_05354, GCA_000725545_05514, GCA_000725545_05515, GCA_000725545_05516, GCA_000725545_05988, GCA_000725545_06657, GCA_000725545_06658, GCA_000725545_06659
Mixed, incl. MlaD protein, and Permease MlaE: GCA_000725545_00938, GCA_000725545_03325, GCA_000725545_05291, GCA_000725545_05292, GCA_000725545_05293, GCA_000725545_05294, GCA_000725545_05295, GCA_000725545_05296, GCA_000725545_05297, GCA_000725545_05298, GCA_000725545_05299, GCA_000725545_05300, GCA_000725545_05301, GCA_000725545_05302, GCA_000725545_05303, GCA_000725545_05304, GCA_000725545_05305, GCA_000725545_05306, GCA_000725545_05307
Mixed, incl. Heavy-metal-associated domain, and Metal-sensitive transcriptional repressor: GCA_000725545_00330, GCA_000725545_02437, GCA_000725545_02438, GCA_000725545_02439, GCA_000725545_02440, GCA_000725545_02441, GCA_000725545_02442, GCA_000725545_03642, GCA_000725545_03643, GCA_000725545_03644, GCA_000725545_05988
Heavy-metal-associated domain, and Metal-sensitive transcriptional repressor: GCA_000725545_02437, GCA_000725545_02438, GCA_000725545_02439, GCA_000725545_02440, GCA_000725545_02441
Mixed, incl. Phosphate ion transport, and Metal-sensitive transcriptional repressor: GCA_000725545_05514, GCA_000725545_05515, GCA_000725545_05516, GCA_000725545_06657, GCA_000725545_06658, GCA_000725545_06659
MlaD protein, and Permease MlaE: GCA_000725545_05293, GCA_000725545_05294, GCA_000725545_05295, GCA_000725545_05296, GCA_000725545_05297, GCA_000725545_05298, GCA_000725545_05299, GCA_000725545_05300, GCA_000725545_05301, GCA_000725545_05302, GCA_000725545_05303
Mixed, incl. Copper resistance protein D, and Dyp-type peroxidase family: GCA_000725545_00615, GCA_000725545_01618, GCA_000725545_01619, GCA_000725545_01620, GCA_000725545_01621, GCA_000725545_01622, GCA_000725545_01623, GCA_000725545_04711, GCA_000725545_05566, GCA_000725545_05567
Mixed, incl. Response to copper ion, and Dyp-type peroxidase family: GCA_000725545_01619, GCA_000725545_01620, GCA_000725545_01621, GCA_000725545_01622, GCA_000725545_01623
Mixed, incl. Ribonuclease, and Barstar (barnase inhibitor): GCA_000725545_00429, GCA_000725545_01081, GCA_000725545_02620, GCA_000725545_02621, GCA_000725545_02622, GCA_000725545_03921, GCA_000725545_03922, GCA_000725545_03923, GCA_000725545_03927, GCA_000725545_05141, GCA_000725545_06134, GCA_000725545_06136, GCA_000725545_06137, GCA_000725545_06739, GCA_000725545_06740, GCA_000725545_06741, GCA_000725545_06742
Ribonuclease, and Barstar (barnase inhibitor): GCA_000725545_00429, GCA_000725545_01081, GCA_000725545_03921, GCA_000725545_03922, GCA_000725545_03923, GCA_000725545_03927
Phospholipid transport, and Heterophilic cell-cell adhesion via plasma membrane cell adhesion molecules: GCA_000725545_05295, GCA_000725545_05300, GCA_000725545_05301, GCA_000725545_05302, GCA_000725545_05303
Mixed, incl. Ion channel, and Peptidase family M48: GCA_000725545_02620, GCA_000725545_02621, GCA_000725545_02622, GCA_000725545_06739, GCA_000725545_06740, GCA_000725545_06741, GCA_000725545_06742
Mostly uncharacterized, incl. ADP-ribosylglycohydrolase, and Ami_2: GCA_000725545_00022, GCA_000725545_00023, GCA_000725545_00325, GCA_000725545_00413, GCA_000725545_00414, GCA_000725545_00415, GCA_000725545_00416, GCA_000725545_00417, GCA_000725545_00418, GCA_000725545_00419, GCA_000725545_00420, GCA_000725545_00562, GCA_000725545_00685, GCA_000725545_01007, GCA_000725545_01125, GCA_000725545_01291, GCA_000725545_01347, GCA_000725545_01537, GCA_000725545_01538, GCA_000725545_01539, GCA_000725545_01805, GCA_000725545_01806, GCA_000725545_02245, GCA_000725545_02269, GCA_000725545_02511, GCA_000725545_02779, GCA_000725545_03396, GCA_000725545_03397, GCA_000725545_04036, GCA_000725545_04037, GCA_000725545_04040, GCA_000725545_04553, GCA_000725545_04667, GCA_000725545_05081, GCA_000725545_05123, GCA_000725545_06148, GCA_000725545_06149, GCA_000725545_06406, GCA_000725545_06455, GCA_000725545_06466, GCA_000725545_06678
Mostly uncharacterized, incl. Ami_2, and Bacterial transcriptional activator domain: GCA_000725545_00022, GCA_000725545_00023, GCA_000725545_00325, GCA_000725545_00562, GCA_000725545_00685, GCA_000725545_01007, GCA_000725545_01125, GCA_000725545_01291, GCA_000725545_01347, GCA_000725545_01805, GCA_000725545_01806, GCA_000725545_02245, GCA_000725545_02269, GCA_000725545_02511, GCA_000725545_02779, GCA_000725545_03396, GCA_000725545_03397, GCA_000725545_04036, GCA_000725545_04037, GCA_000725545_04040, GCA_000725545_04553, GCA_000725545_04667, GCA_000725545_05081, GCA_000725545_05123, GCA_000725545_06148, GCA_000725545_06149, GCA_000725545_06406, GCA_000725545_06455, GCA_000725545_06466, GCA_000725545_06678
Mixed, incl. Ami_2, and Bacterial transcriptional activator domain: GCA_000725545_00022, GCA_000725545_00023, GCA_000725545_00325, GCA_000725545_01007, GCA_000725545_01291, GCA_000725545_01805, GCA_000725545_01806, GCA_000725545_02511, GCA_000725545_02779, GCA_000725545_04667, GCA_000725545_05081, GCA_000725545_05123, GCA_000725545_06148, GCA_000725545_06149, GCA_000725545_06406, GCA_000725545_06455, GCA_000725545_06466, GCA_000725545_06678
Mixed, incl. Bacterial transcriptional activator domain, and Protein of unknown function (DUF998): GCA_000725545_00022, GCA_000725545_00023, GCA_000725545_01007, GCA_000725545_02511, GCA_000725545_02779, GCA_000725545_04667, GCA_000725545_05081, GCA_000725545_05123, GCA_000725545_06406, GCA_000725545_06455, GCA_000725545_06466, GCA_000725545_06678
Bacterial transcriptional activator domain, and Vitamin B6 metabolic process: GCA_000725545_01007, GCA_000725545_04667, GCA_000725545_06455, GCA_000725545_06466, GCA_000725545_06678
Mixed, incl. NAD binding domain of 6-phosphogluconate dehydrogenase, and Alpha/beta hydrolase fold: GCA_000725545_00022, GCA_000725545_00023, GCA_000725545_02779, GCA_000725545_05081, GCA_000725545_06406
Mixed, incl. Ami_2, and CGNR zinc finger: GCA_000725545_00325, GCA_000725545_01291, GCA_000725545_01805, GCA_000725545_01806, GCA_000725545_06148, GCA_000725545_06149
Mixed, incl. DNA integration, and Cupin: GCA_000725545_00562, GCA_000725545_00685, GCA_000725545_01125, GCA_000725545_01347, GCA_000725545_02245, GCA_000725545_02269, GCA_000725545_03396, GCA_000725545_03397, GCA_000725545_04036, GCA_000725545_04037, GCA_000725545_04040, GCA_000725545_04553
Mixed, incl. Chitin binding, and Acetyltransferase (GNAT) family: GCA_000725545_00685, GCA_000725545_01125, GCA_000725545_01347, GCA_000725545_02245, GCA_000725545_02269, GCA_000725545_04553
